Oxidoreductases: acting on the CH-OH group of donors (EC 1.1) in the metabolic network seed_Seed100226_1 of Streptomyces coelicolor (strain ATCC BAA-471 / A3(2) / M145)

- glycerol:NAD+ 2-oxidoreductase (rxn00762): NADH + H(+) + dihydroxyacetone <=> NAD(+) + glycerol [cytoplasm]. Genes: peg.6691. EC 1.1.1.6
- Glycolate:oxygen 2-oxidoreductase (rxn00333): glycolate + O2 => glyoxylate + H2O2 [cytoplasm]. Genes: peg.2887. EC 1.1.3.15
- 6-phospho-D-gluconate:NADP+ 2-oxidoreductase (decarboxylating) (rxn01115): NADP(+) + 6-phospho-D-gluconate => NADPH + CO2 + D-ribulose 5-phosphate [cytoplasm]. Genes: peg.3834 or peg.6595 or peg.942. EC 1.1.1.44
- (S)-3-hydroxyacyl-CoA:NAD+ oxidoreductase (rxn04750): 3-oxoadipyl-CoA + NADH + H(+) <=> (3S)-3-hydroxyadipyl-CoA + NAD(+) [cytoplasm]. Genes: peg.1558 or peg.5027 or peg.5337 or peg.5971 or peg.6242 or peg.6413 or peg.6669 or peg.6726 or peg.951. EC 1.1.1.35
- (R)-Glycerate:NAD+ oxidoreductase (rxn01280): (R)-glycerate + NAD(+) <=> NADH + H(+) + 2-hydroxy-3-oxopropanoate [cytoplasm]. Genes: peg.6150. EC 1.1.1.60
- L-homoserine:NADP+ oxidoreductase (rxn01302): NADP(+) + L-homoserine <=> NADPH + H(+) + L-aspartate 4-semialdehyde [cytoplasm]. Genes: peg.394 or peg.5306. EC 1.1.1.3
- L-Homoserine:NAD+ oxidoreductase (rxn01301): NADH + H(+) + L-aspartate 4-semialdehyde <=> NAD(+) + L-homoserine [cytoplasm]. Genes: peg.394 or peg.5306. EC 1.1.1.3
- 3-Isopropylmalate:NAD+ oxidoreductase (rxn03062): NADH + (2S)-2-isopropyl-3-oxosuccinate + H(+) <=> NAD(+) + (2R,3S)-3-isopropylmalate [cytoplasm]. Genes: peg.5474. EC 1.1.1.85
- (R)-2,3-Dihydroxy-3-methylbutanoate:NADP+ oxidoreductase (isomerizing) (rxn03068): NADP(+) + (2R)-2,3-dihydroxy-3-methylbutanoate <=> NADPH + 3-hydroxy-3-methyl-2-oxobutanoate + H(+) [cytoplasm]. Genes: peg.5466 or peg.7088. EC 1.1.1.86
- R01652 (rxn01208): (2S)-2-isopropyl-3-oxosuccinate + H(+) => CO2 + 4-methyl-2-oxopentanoate [cytoplasm]. EC 1.1.1.85
- 3-Phospho-D-glycerate:NAD+ 2-oxidoreductase (rxn01101): NADH + H(+) + 3-phosphooxypyruvate <=> NAD(+) + (2R)-3-phosphoglycerate [cytoplasm]. Genes: peg.322 or peg.3438 or peg.2788 or peg.633 or peg.2661 or peg.5462 or peg.5467 or peg.7053. EC 1.1.1.95
- L-threonine:NAD+ oxidoreductase (rxn01068): (2S)-2-amino-3-oxobutanoate + NADH + H(+) <=> NAD(+) + L-threonine [cytoplasm]. Genes: peg.6736. EC 1.1.1.103
- Shikimate:NADP+ 3-oxidoreductase (rxn01740): NADP(+) + shikimate <=> NADPH + H(+) + 3-dehydroshikimate [cytoplasm]. Genes: peg.1465. EC 1.1.1.25
- oxalosuccinate carboxy-lyase (2-oxoglutarate-forming) (rxn00199): (S)-oxalosuccinate + H(+) => 2-oxoglutarate + CO2 [cytoplasm]. Genes: peg.6935. EC 1.1.1.42
- (R)-Glycerate:NADP+ oxidoreductase (rxn01281): (R)-glycerate + NADP(+) <=> NADPH + H(+) + 2-hydroxy-3-oxopropanoate [cytoplasm]. Genes: peg.6150. EC 1.1.1.60
- R07406 (rxn05116): (2S)-2-amino-3-oxo-4-(phosphonatooxy)butanoate(3-) + 2 H(+) => 3-amino-2-oxopropyl phosphate + CO2 [cytoplasm]. EC 1.1.1.262
- 4-methyl-3-oxo-hexanoyl-ACP:NADP+ oxidoreductase (rxn05360): 4-methyl-3-hydroxy-hexanoyl-ACP + NADP(+) <=> 4-methyl-3-oxo-hexanoyl-ACP + NADPH [cytoplasm]. Genes: peg.1313 or peg.1782 or peg.4456. EC 1.1.1.0
- 6-methyl-3-oxo-octanoyl-ACP:NADP+ oxidoreductase (rxn05364): 6-methyl-3-hydroxy-octanoyl-ACP + NADP(+) <=> 6-methyl-3-oxo-octanoyl-ACP + NADPH [cytoplasm]. Genes: peg.1313 or peg.1782 or peg.4456. EC 1.1.1.0
- 8-methyl-3-oxo-decanoyl-ACP:NADP+ oxidoreductase (rxn05368): 8-methyl-3-hydroxy-decanoyl-ACP + NADP(+) <=> 8-methyl-3-oxo-decanoyl-ACP + NADPH [cytoplasm]. Genes: peg.1313 or peg.1782 or peg.4456. EC 1.1.1.0
- 10-methyl-3-oxo-dodecanoyl-ACP:NADP+ oxidoreductase (rxn05372): NADP(+) + 10-methyl-3-hydroxy-dodecanoyl-ACP <=> NADPH + 10-methyl-3-oxo-dodecanoyl-ACP [cytoplasm]. Genes: peg.1313 or peg.1782 or peg.4456. EC 1.1.1.0
- 12-methyl-3-oxo-tetra-decanoyl-ACP:NADP+ oxidoreductase (rxn05376): NADP(+) + 12-methyl-3-hydroxy-tetra-decanoyl-ACP <=> NADPH + 12-methyl-3-oxo-tetra-decanoyl-ACP [cytoplasm]. Genes: peg.1313 or peg.1782 or peg.4456. EC 1.1.1.0
- 14-methyl-3-oxo-hexa-decanoyl-ACP:NADP+ oxidoreductase (rxn05380): NADP(+) + 14-methyl-3-hydroxy-hexa-decanoyl-ACP <=> NADPH + 14-methyl-3-oxo-hexa-decanoyl-ACP [cytoplasm]. Genes: peg.1313 or peg.1782 or peg.4456. EC 1.1.1.0
- 5-methyl-3-oxo-hexanoyl-ACP:NADP+ oxidoreductase (rxn05385): 5-methyl-3-hydroxy-hexanoyl-ACP + NADP(+) <=> 5-methyl-3-oxo-hexanoyl-ACP + NADPH [cytoplasm]. Genes: peg.1313 or peg.1782 or peg.4456. EC 1.1.1.0
- 7-methyl-3-oxo-octanoyl-ACP:NADP+ oxidoreductase (rxn05389): 7-methyl-3-hydroxy-octanoyl-ACP + NADP(+) <=> 7-methyl-3-oxo-octanoyl-ACP + NADPH [cytoplasm]. Genes: peg.1313 or peg.1782 or peg.4456. EC 1.1.1.0
- 9-methyl-3-oxo-decanoyl-ACP:NADP+ oxidoreductase (rxn05393): 9-methyl-3-hydroxy-decanoyl-ACP + NADP(+) <=> 9-methyl-3-oxo-decanoyl-ACP + NADPH [cytoplasm]. Genes: peg.1313 or peg.1782 or peg.4456. EC 1.1.1.0
- 11-methyl-3-oxo-dodecanoyl-ACP:NADP+ oxidoreductase (rxn05397): NADP(+) + 11-methyl-3-hydroxy-dodecanoyl-ACP <=> NADPH + 11-methyl-3-oxo-dodecanoyl-ACP [cytoplasm]. Genes: peg.1313 or peg.1782 or peg.4456. EC 1.1.1.0
- 13-methyl-3-oxo-tetra-decanoyl-ACP:NADP+ oxidoreductase (rxn05401): NADP(+) + 13-methyl-3-hydroxy-tetra-decanoyl-ACP <=> NADPH + 13-methyl-3-oxo-tetra-decanoyl-ACP [cytoplasm]. Genes: peg.1313 or peg.1782 or peg.4456. EC 1.1.1.0
- 15-methyl-3-oxo-hexa-decanoyl-ACP:NADP+ oxidoreductase (rxn05405): NADP(+) + 15-methyl-3-hydroxy-hexa-decanoyl-ACP <=> NADPH + 15-methyl-3-oxo-hexa-decanoyl-ACP [cytoplasm]. Genes: peg.1313 or peg.1782 or peg.4456. EC 1.1.1.0
- 4-methyl-3-oxo-pentanoyl-ACP:NADP+ oxidoreductase (rxn05410): 4-methyl-3-hydroxy-pentanoyl-ACP + NADP(+) <=> 4-methyl-3-oxo-pentanoyl-ACP + NADPH [cytoplasm]. Genes: peg.1313 or peg.1782 or peg.4456. EC 1.1.1.0
- 6-methyl-3-oxo-heptanoyl-ACP:NADP+ oxidoreductase (rxn05414): 6-methyl-3-hydroxy-heptanoyl-ACP + NADP(+) <=> 6-methyl-3-oxo-heptanoyl-ACP + NADPH [cytoplasm]. Genes: peg.1313 or peg.1782 or peg.4456. EC 1.1.1.0
- 8-methyl-3-oxo-nonanoyl-ACP:NADP+ oxidoreductase (rxn05418): 8-methyl-3-hydroxy-nonanoyl-ACP + NADP(+) <=> 8-methyl-3-oxo-nonanoyl-ACP + NADPH [cytoplasm]. Genes: peg.1313 or peg.1782 or peg.4456. EC 1.1.1.0
- 10-methyl-3-oxo-undecanoyl-ACP:NADP+ oxidoreductase (rxn05422): NADP(+) + 10-methyl-3-hydroxy-undecanoyl-ACP <=> NADPH + 10-methyl-3-oxo-undecanoyl-ACP [cytoplasm]. Genes: peg.1313 or peg.1782 or peg.4456. EC 1.1.1.0
- 12-methyl-3-oxo-tridecanoyl-ACP:NADP+ oxidoreductase (rxn05426): NADP(+) + 12-methyl-3-hydroxy-tridecanoyl-ACP <=> NADPH + 12-methyl-3-oxo-tridecanoyl-ACP [cytoplasm]. Genes: peg.1313 or peg.1782 or peg.4456. EC 1.1.1.0
- 14-methyl-3-oxo-pentadecanoyl-ACP:NADP+ oxidoreductase (rxn05430): NADP(+) + 14-methyl-3-hydroxy-pentadecanoyl-ACP <=> NADPH + 14-methyl-3-oxo-pentadecanoyl-ACP [cytoplasm]. Genes: peg.1313 or peg.1782 or peg.4456. EC 1.1.1.0
- 3-Hydroxyoctodecanoyl-ACP:NADP+ oxidoreductase (rxn05461): 3-Hydroxyoctodecanoyl-ACP + NADP(+) <=> 3-Oxooctodecanoyl-ACP + NADPH [cytoplasm]. Genes: peg.1313 or peg.1782 or peg.4456. EC 1.1.1.0
- L-gulono-1,4-lactone:oxygen 2-oxidoreductase (rxn02279): L-gulono-1,4-lactone + O2 => L-xylo-hex-2-ulono-1,4-lactone + H2O2 [cytoplasm]. Genes: peg.1576. EC 1.1.3.8
- 3-Hydroxy-2-methylpropanoate:NAD+ oxidoreductase (rxn01480): NADH + H(+) + 2-methyl-3-oxopropanoate <=> 3-hydroxy-2-methylpropanoate + NAD(+) [cytoplasm]. Genes: peg.1558 or peg.5027 or peg.5337 or peg.5971 or peg.6242 or peg.6413 or peg.6669 or peg.6726 or peg.951. EC 1.1.1.31
- L-histidinal:NAD+ oxidoreductase (rxn00863): L-histidine + NADH + 2 H(+) <=> NAD(+) + L-histidinal + H2O [cytoplasm]. Genes: peg.2020. EC 1.1.1.23
- L-Histidinol:NAD+ oxidoreductase (rxn02159): L-histidinol + NAD(+) <=> NADH + H(+) + L-histidinal [cytoplasm]. Genes: peg.2020. EC 1.1.1.23
- acyl-CoA dehydrogenase (decanoyl-CoA) (rxn10012): NADH + (2E)-decenoyl-CoA + H(+) => decanoyl-CoA + NAD(+) [cytoplasm]. Genes: peg.1395 or peg.2743 or peg.4337 or peg.1668 or peg.3013 or peg.6724. EC 1.1.1, 1.3.99.3
- 1-Deoxy-D-xylulose-5-phosphate isomeroreductase (rxn03958): NADP(+) + 2-C-methyl-D-erythritol 4-phosphate <=> NADPH + H(+) + 1-deoxy-D-xylulose 5-phosphate [cytoplasm]. Genes: peg.5643. EC 1.1.1.267
- 2,3-Dihydroxy-3-methylbutanoate:NADP+ oxidoreductase (isomerizing) (rxn02186): (2S)-2-acetolactate + NADPH + H(+) <=> NADP(+) + (2R)-2,3-dihydroxy-3-methylbutanoate [cytoplasm]. Genes: peg.5466 or peg.7088. EC 1.1.1.86
- (S)-hydroxyhexanoyl-CoA:NAD+ oxidoreductase (rxn03249): 3-oxohexanoyl-CoA + NADH + H(+) <=> (3S)-hydroxyhexanoyl-CoA + NAD(+) [cytoplasm]. Genes: peg.1558 or peg.5027 or peg.5337 or peg.5971 or peg.6242 or peg.6413 or peg.6669 or peg.6726 or peg.951. EC 1.1.1.35
- (S)-3-hydroxydodecanoyl-CoA:NAD+ oxidoreductase (rxn03242): NADH + 3-oxododecanoyl-CoA + H(+) <=> (3S)-3-hydroxydodecanoyl-CoA + NAD(+) [cytoplasm]. Genes: peg.1558 or peg.5027 or peg.5337 or peg.5971 or peg.6242 or peg.6413 or peg.6669 or peg.6726 or peg.951. EC 1.1.1.35, 1.1.1.211
- (S)-3-Hydroxytetradecanoyl-CoA:NAD+ oxidoreductase (rxn06777): 3-oxotetradecanoyl-CoA + NADH + H(+) <=> (3S)-hydroxytetradecanoyl-CoA + NAD(+) [cytoplasm]. Genes: peg.1558 or peg.5027 or peg.5337 or peg.5971 or peg.6242 or peg.6413 or peg.6669 or peg.6726 or peg.951. EC 1.1.1.35, 1.1.1.211
- (2S,3S)-3-hydroxy-2-methylbutanoyl-CoA:NAD+ oxidoreductase (rxn02933): 2-methyl-3-oxobutanoyl-CoA + NADH + H(+) <=> (2S,3S)-3-hydroxy-2-methylbutanoyl-CoA + NAD(+) [cytoplasm]. Genes: peg.1558 or peg.5027 or peg.5337 or peg.5971 or peg.6242 or peg.6413 or peg.6669 or peg.6726 or peg.951. EC 1.1.1.35, 1.1.1.178
- IMP:NAD+ oxidoreductase (rxn00834): IMP + NAD(+) + H2O <=> XMP + NADH + H(+) [cytoplasm]. Genes: peg.1428 or (peg.4725 and peg.4726). EC 1.1.1.205
- (R)-2,3-Dihydroxy-3-methylpentanoate:NADP+ oxidoreductase (isomerizing) (rxn03435): (R)-3-hydroxy-3-methyl-2-oxopentanoate + NADPH + H(+) <=> (2R,3R)-2,3-dihydroxy-3-methylpentanoate + NADP(+) [cytoplasm]. Genes: peg.5466 or peg.7088. EC 1.1.1.86
- 2-Acetolactate methylmutase (rxn02187): (2S)-2-acetolactate <=> 3-hydroxy-3-methyl-2-oxobutanoate [cytoplasm]. Genes: peg.5466 or peg.7088. EC 1.1.1.86, 5.4.99.3
- (S)-3-Hydroxybutanoyl-CoA:NAD+ oxidoreductase (rxn01451): acetoacetyl-CoA + NADH + H(+) <=> (3S)-3-hydroxybutanoyl-CoA + NAD(+) [cytoplasm]. Genes: peg.1558 or peg.5027 or peg.5337 or peg.5971 or peg.6242 or peg.6413 or peg.6669 or peg.6726 or peg.951. EC 1.1.1.35
- beta-D-Glucose-6-phosphate:NADP+ 1-oxoreductase (rxn01975): 6-phospho-D-glucono-1,5-lactone + NADPH + H(+) <=> beta-D-glucose 6-phosphate + NADP(+) [cytoplasm]. Genes: peg.1904 or peg.6598. EC 1.1.1.49
- Isocitrate:NADP+ oxidoreductase (rxn01387): (S)-oxalosuccinate + NADPH + H(+) <=> NADP(+) + isocitrate(3-) [cytoplasm]. Genes: peg.6935. EC 1.1.1.42
- (S)-3-Hydroxybutanoyl-CoA:NADP+ oxidoreductase (rxn01452): acetoacetyl-CoA + NADPH + H(+) <=> (3S)-3-hydroxybutanoyl-CoA + NADP(+) [cytoplasm]. Genes: peg.1558 or peg.5337 or peg.6413 or peg.951. EC 1.1.1.157
- (S)-2-Aceto-2-hydroxybutanoate:NADP+ oxidoreductase (isomerizing) (rxn03436): (R)-3-hydroxy-3-methyl-2-oxopentanoate <=> (S)-2-ethyl-2-hydroxy-3-oxobutanoate [cytoplasm]. Genes: peg.5466 or peg.7088. EC 1.1.1.86, 5.4.99.3
- (S)-3-Hydroxyhexadecanoyl-CoA:NAD+ oxidoreductase (rxn03239): 3-oxohexadecanoyl-CoA + NADH + H(+) <=> (3S)-hydroxyhexadecanoyl-CoA + NAD(+) [cytoplasm]. Genes: peg.1558 or peg.5027 or peg.5337 or peg.5971 or peg.6242 or peg.6413 or peg.6669 or peg.6726 or peg.951. EC 1.1.1.35, 1.1.1.211
- sn-Glycerol-3-phosphate:(acceptor) 2-oxidoreductase (rxn00616): FADH2 + 2 H(+) + dihydroxyacetone phosphate <=> FAD + sn-glycerol 3-phosphate [cytoplasm]. Genes: peg.640 or peg.1628 or peg.6940. EC 1.1.5.3
- L-Idonate:NAD oxidoreductase (rxn03953): NADH + 5-dehydro-D-gluconate + H(+) <=> L-idonate + NAD(+) [cytoplasm]. Genes: peg.1649. EC 1.1.1.264
- L-idonate:NADP oxidoreductase (rxn03954): L-idonate + NADP(+) <=> NADPH + 5-dehydro-D-gluconate + H(+) [cytoplasm]. Genes: peg.1649. EC 1.1.1.264
- D-Gluconate:NADP+ 5-oxidoreductase (rxn01278): D-gluconate + NADP(+) <=> NADPH + 5-dehydro-D-gluconate + H(+) [cytoplasm]. Genes: peg.1648. EC 1.1.1.69
- (R)-Lactate:NAD+ oxidoreductase (rxn00500): NADH + H(+) + pyruvate <=> NAD(+) + (R)-lactate [cytoplasm]. Genes: peg.3551 or peg.2084. EC 1.1.1.28
- (S)-malate:NAD+ oxidoreductase (decarboxylating) (rxn00159): (S)-malate + NAD(+) => NADH + CO2 + pyruvate [cytoplasm]. Genes: peg.5216. EC 1.1.1.38
- (S)-malate:NAD+ oxidoreductase (rxn00248): NADH + H(+) + oxaloacetate <=> (S)-malate + NAD(+) [cytoplasm]. Genes: peg.4782. EC 1.1.1.37
- (S)-Malate:NADP+ oxidoreductase(oxaloacetate-decarboxylating) (rxn00161): (S)-malate + NADP(+) => NADPH + CO2 + pyruvate [cytoplasm]. Genes: peg.2913. EC 1.1.1.40
- L-Arabitol:NADP+ 1-oxidoreductase (rxn01291): L-arabinose + NADPH + H(+) <=> NADP(+) + L-arabinitol [cytoplasm]. Genes: peg.6489 or peg.7290. EC 1.1.1.21
- myo-Inositol:NAD+ 2-oxidoreductase (rxn00879): scyllo-inosose + NADH + H(+) <=> myo-inositol + NAD(+) [cytoplasm]. Genes: peg.6923 or peg.7188. EC 1.1.1.18
- (S)-hydroxyoctanoyl-CoA:NAD+ oxidoreductase (rxn03246): 3-oxooctanoyl-CoA + NADH + H(+) <=> (3S)-hydroxyoctanoyl-CoA + NAD(+) [cytoplasm]. Genes: peg.1558 or peg.5027 or peg.5337 or peg.5971 or peg.6242 or peg.6413 or peg.6669 or peg.6726 or peg.951. EC 1.1.1.35
- R00647 (rxn00449): L-ascorbate <=> L-xylo-hex-2-ulono-1,4-lactone [cytoplasm]. Genes: peg.1576. EC 1.1.3.8
- D-Glucitol:NAD+ 2-oxidoreductase (rxn00634): NADH + D-fructose + H(+) <=> D-sorbitol + NAD(+) [cytoplasm]. Genes: peg.1868. EC 1.1.1.124, 1.1.1.138, 1.1.1.14, 1.1.1.15
- (S)-hydroxydecanoyl-CoA:NAD+ oxidoreductase (rxn03244): 3-oxodecanoyl-CoA + NADH + H(+) <=> (3S)-hydroxydecanoyl-CoA + NAD(+) [cytoplasm]. Genes: peg.1558 or peg.5027 or peg.5337 or peg.5971 or peg.6242 or peg.6413 or peg.6669 or peg.6726 or peg.951. EC 1.1.1.35, 1.1.1.211
- D-glucose-6-phosphate:NADP+ 1-oxidoreductase (rxn00604): 6-phospho-D-glucono-1,5-lactone + NADPH + H(+) <=> D-glucose 6-phosphate + NADP(+) [cytoplasm]. Genes: peg.1904 or peg.6598. EC 1.1.1.49
- 5-amino-6-(5-phosphoribitylamino)uracil:NADP+ 1'-oxidoreductase (rxn02474): 5-Amino-6--5-phosphoribitylaminouracil + NADP(+) <=> 5-Amino-6--5-phosphoribosylaminouracil + NADPH + H(+) [cytoplasm]. Genes: peg.4062 or peg.2653 or peg.6003. EC 1.1.1.193
- (R)-3-Hydroxybutanoate:NAD+ oxidoreductase (rxn00992): NADH + H(+) + acetoacetate <=> (R)-3-hydroxybutanoate + NAD(+) [cytoplasm]. Genes: peg.979. EC 1.1.1.30
- sn-Glycerol-3-phosphate:NAD+ 2-oxidoreductase (rxn00611): NADH + H(+) + dihydroxyacetone phosphate <=> NAD(+) + sn-glycerol 3-phosphate [cytoplasm]. Genes: peg.5512. EC 1.1.1.94, 1.1.1.8
- sn-glycerol 3-phosphate:ubiquinone-8 oxidoreductase (rxn08556): ubiquinone-8 + sn-glycerol 3-phosphate => ubiquinol-8 + dihydroxyacetone phosphate [cytoplasm]. Genes: peg.1628. EC 1.1.5.3
- glycerol-3-phosphate dehydrogenase (menaquinone-8) (rxn08557): menaquinone-8 + sn-glycerol 3-phosphate => menaquinol-8 + dihydroxyacetone phosphate [cytoplasm]. Genes: peg.1628. EC 1.1.99.5
- R03758 (rxn02666): (2S)-2-amino-3-oxobutanoate + H(+) => aminoacetone + CO2 [cytoplasm]. EC 1.1.1.381
- R08557 (rxn10770): NADH + H(+) + betaine aldehyde <=> NAD(+) + choline [cytoplasm]. Genes: peg.4784. EC 1.1.1.1
- (R)-Pantoate:NADP+ 2-oxidoreductase (rxn01790): NADP(+) + (R)-pantoate <=> NADPH + H(+) + 2-dehydropantoate [cytoplasm]. Genes: peg.435 or peg.5466 or peg.6500 or peg.7088. EC 1.1.1.169, 1.1.1.86
- sn-Glycerol-3-phosphate:NADP+ 2-oxidoreductase (rxn00612): NADP(+) + sn-glycerol 3-phosphate <=> NADPH + H(+) + dihydroxyacetone phosphate [cytoplasm]. Genes: peg.5512. EC 1.1.1.94
- anaerobic glycerol-3-phosphate dehydrogenase (rxn08558): sn-glycerol 3-phosphate + 2-demethylmenaquinone-8 => 2-demethylmenaquinol-8 + dihydroxyacetone phosphate [cytoplasm]. Genes: peg.1628. EC 1.1.5.3
